NAD metabolism in Lactobacillus saerimneri 30a
Subsystem of AGORA2 Lactobacillus saerimneri 30a, a genome-scale metabolic model of Lactobacillus saerimneri 30a, version 2.01. It holds 6 reactions and 4 genes.
Reactions are grouped by the subsystem they have in other AGORA2 strains.

reaction | equation | compartment | EC | gene rule | PMID
NAD Kinase | ATP + NAD+ -> ADP + H+ + NADP+ | cytoplasm | 2.7.1.23 | D271_RS04695 | -
NAD kinase (dTTP) | dTTP + NAD+ -> dTDP + H+ + NADP+ | cytoplasm | 2.7.1.23 | D271_RS04695 | -
NAD synthase (nh3) | ATP + Deamino-NAD+ + Ammonium -> AMP + H+ + NAD+ + Diphosphate | cytoplasm | 6.3.1.5, 6.3.5.1 | D271_RS03845 | -
NAPRTase | H+ + Nicotinate + 5-Phospho-alpha-D-ribose 1-diphosphate -> Nicotinate D-ribonucleotide + Diphosphate | cytoplasm | 2.4.2.11 | D271_RS05265 | -
Nicotinate-Nucleotide Adenylyltransferase | ATP + H+ + Nicotinate D-ribonucleotide -> Deamino-NAD+ + Diphosphate | cytoplasm | 2.7.7.1, 2.7.7.18 | D271_RS06925 | -
Nicotinate-nucleotide dimethylbenzimidazole phosphoribosyltransferase | 5,6-Dimethylbenzimidazole + Nicotinate D-ribonucleotide -> N1-(5-Phospho-alpha-D-ribosyl)-5,6-dimethylbenzimidazole + H+ + Nicotinate | cytoplasm | 2.4.2.21 | - | -